Achn217741 targets
Actinidia chinensis, PlantRegMap

Method: promoter scan with the factor's binding motif, no further support

Genes with the motif in their promoter (1393):
Achn335651, Achn309491, Achn171431, Achn148571, Achn117191, Achn366011, Achn324291, Achn336301, Achn333811, Achn006311, Achn155581, Achn031271, Achn329231, Achn015991, Achn129871, Achn149111, Achn104721, Achn208851, Achn155821, Achn225061, Achn360791, Achn320081, Achn242871, Achn275251, Achn136711,
Achn026171, Achn379011, Achn306021, Achn353591, Achn307741, Achn131821, Achn038811, Achn120901, Achn050491, Achn026751, Achn073081, Achn198381, Achn014871, Achn033921, Achn202621, Achn368671, Achn368981, Achn201851, Achn097101, Achn024411, Achn322321, Achn322891, Achn277731, Achn064361, Achn211781,
Achn224951, Achn072371, Achn182381, Achn051261, Achn224991, Achn365371, Achn314971, Achn170011, Achn375411, Achn318891, Achn277161, Achn167711, Achn134421, Achn247191, Achn362841, Achn166711, Achn152031, Achn373721, Achn345031, Achn304151, Achn251571, Achn145061, Achn173901, Achn243101, Achn302011,
Achn204461, Achn354601, Achn061211, Achn068791, Achn232461, Achn088291, Achn281791, Achn324711, Achn210611, Achn366671, Achn241161, Achn027231, Achn370001, Achn192901, Achn182371, Achn258081, Achn384891, Achn376361, Achn389541, Achn370911, Achn141491, Achn384471, Achn021311, Achn085251, Achn034351,
Achn148191, Achn285821, Achn043261, Achn221441, Achn111841, Achn131771, Achn138611, Achn215011, Achn145371, Achn313251, Achn211071, Achn299561, Achn071261, Achn157111, Achn373771, Achn267121, Achn027511, Achn259491, Achn155211, Achn114261, Achn295411, Achn215551, Achn051221, Achn068911, Achn216511,
Achn212741, Achn359591, Achn381001, Achn124111, Achn121461, Achn226981, Achn006431, Achn299621, Achn153031, Achn155231, Achn248731, Achn272971, Achn130821, Achn234961, Achn024671, Achn016251, Achn182401, Achn365121, Achn273991, Achn226151, Achn167031, Achn223911, Achn032391, Achn018981, Achn386841,
Achn115301, Achn319521, Achn027561, Achn274591, Achn051451, Achn305421, Achn143291, Achn070581, Achn006291, Achn199551, Achn289681, Achn121441, Achn286031, Achn042511, Achn040611, Achn060291, Achn369591, Achn338551, Achn133241, Achn065081, Achn035741, Achn389491, Achn041831, Achn327401, Achn203071,
Achn292151, Achn389581, Achn055431, Achn236421, Achn331361, Achn311911, Achn207431, Achn347771, Achn295091, Achn184711, Achn196431, Achn326571, Achn190131, Achn157971, Achn355781, Achn174091, Achn246141, Achn062521, Achn175581, Achn206251, Achn187061, Achn221301, Achn229451, Achn296541, Achn280471,
Achn312471, Achn105401, Achn334961, Achn250931, Achn282571, Achn355111, Achn301811, Achn184541, Achn177881, Achn014361, Achn083421, Achn106381, Achn102291, Achn239701, Achn069541, Achn200771, Achn373801, Achn163101, Achn331711, Achn211671, Achn104081, Achn330721, Achn387101, Achn043351, Achn050071,
Achn174641, Achn292821, Achn046881, Achn362051, Achn155941, Achn102001, Achn134351, Achn373601, Achn109151, Achn341381, Achn100561, Achn236761, Achn362831, Achn086301, Achn112891, Achn261331, Achn201931, Achn242741, Achn109851, Achn041371, Achn165511, Achn192421, Achn129651, Achn337261, Achn107941,
Achn025891, Achn285291, Achn079231, Achn038501, Achn112661, Achn362851, Achn238651, Achn006781, Achn183101, Achn375291, Achn015161, Achn131701, Achn032521, Achn363821, Achn365851, Achn246741, Achn361261, Achn264501, Achn316381, Achn141411, Achn046781, Achn121771, Achn372551, Achn099331, Achn386601,
Achn101741, Achn320711, Achn256641, Achn350891, Achn018681, Achn164581, Achn303421, Achn013261, Achn105131, Achn257051, Achn134001, Achn113181, Achn330681, Achn006391, Achn252811, Achn193911, Achn161961, Achn305881, Achn004921, Achn112721, Achn249471, Achn356231, Achn279641, Achn365971, Achn149831,
Achn132891, Achn085551, Achn120191, Achn094891, Achn209791, Achn157981, Achn263101, Achn188221, Achn071281, Achn060631, Achn191571, Achn027311, Achn287801, Achn160861, Achn034041, Achn279201, Achn233491, Achn281211, Achn065901, Achn130451, Achn174461, Achn294541, Achn245401, Achn125981, Achn046911,
Achn299441, Achn367461, Achn198521, Achn385731, Achn063771, Achn256201, Achn326951, Achn156551, Achn036851, Achn047411, Achn170321, Achn364031, Achn388771, Achn297621, Achn041241, Achn351431, Achn183191, Achn373061, Achn148911, Achn163601, Achn272771, Achn100971, Achn254861, Achn021241, Achn052231,
Achn235261, Achn234371, Achn130501, Achn075821, Achn257801, Achn085731, Achn244241, Achn386651, Achn153211, Achn117091, Achn102721, Achn317931, Achn235981, Achn117661, Achn147491, Achn253911, Achn267051, Achn170351, Achn110621, Achn250511, Achn309561, Achn107841, Achn220891, Achn011421, Achn093741,
Achn162311, Achn251631, Achn175731, Achn386901, Achn026961, Achn063551, Achn152361, Achn131371, Achn390051, Achn187941, Achn121081, Achn226301, Achn115021, Achn037461, Achn156951, Achn159561, Achn225401, Achn004781, Achn033491, Achn140841, Achn368891, Achn228701, Achn216531, Achn126941, Achn101271,
Achn178871, Achn352351, Achn195501, Achn169191, Achn153541, Achn091311, Achn188591, Achn155791, Achn132771, Achn177361, Achn217531, Achn234991, Achn272531, Achn356491, Achn327021, Achn186151, Achn183971, Achn294951, Achn342481, Achn355381, Achn209451, Achn343141, Achn002891, Achn240581, Achn381211,
Achn012561, Achn218541, Achn133351, Achn182111, Achn358491, Achn208141, Achn070321, Achn200861, Achn217761, Achn303461, Achn153171, Achn184621, Achn353861, Achn140971, Achn006261, Achn272561, Achn304401, Achn082481, Achn371321, Achn325701, Achn223341, Achn272591, Achn043961, Achn198341, Achn216301,
Achn215541, Achn328771, Achn319341, Achn233461, Achn081361, Achn327131, Achn061201, Achn153251, Achn323241, Achn183901, Achn140321, Achn134981, Achn165311, Achn141051, Achn135771, Achn141751, Achn246651, Achn385671, Achn341601, Achn001341, Achn226991, Achn178791, Achn131971, Achn020421, Achn189551,
Achn314911, Achn390181, Achn196271, Achn103571, Achn011001, Achn065531, Achn113781, Achn012111, Achn052151, Achn381521, Achn385321, Achn049471, Achn283291, Achn349811, Achn018991, Achn376981, Achn196361, Achn343101, Achn038741, Achn383681, Achn310341, Achn338531, Achn341501, Achn339861, Achn313721,
Achn329241, Achn129971, Achn351711, Achn073101, Achn181801, Achn080851, Achn259551, Achn119621, Achn075561, Achn208651, Achn311601, Achn234751, Achn167051, Achn051321, Achn310841, Achn272801, Achn308201, Achn297281, Achn230051, Achn171121, Achn221641, Achn328081, Achn336271, Achn139081, Achn040931,
Achn302971, Achn267131, Achn336961, Achn187291, Achn349591, Achn313301, Achn163671, Achn337021, Achn010561, Achn229151, Achn366561, Achn355461, Achn203501, Achn019581, Achn009061, Achn260871, Achn139421, Achn163491, Achn346831, Achn133531, Achn185031, Achn305311, Achn115031, Achn132481, Achn336951,
Achn361991, Achn376931, Achn062231, Achn263461, Achn128361, Achn297151, Achn314551, Achn246301, Achn166931, Achn322991, Achn274541, Achn292341, Achn361771, Achn023021, Achn368381, Achn214171, Achn270991, Achn295271, Achn117851, Achn334511, Achn361901, Achn082411, Achn297861, Achn309931, Achn386971,
Achn099341, Achn321151, Achn115471, Achn178141, Achn172151, Achn112701, Achn286591, Achn167261, Achn186231, Achn109671, Achn306781, Achn364101, Achn023341, Achn040361, Achn258421, Achn223561, Achn060621, Achn036531, Achn238361, Achn288911, Achn152441, Achn328811, Achn176631, Achn081291, Achn096081,
Achn019381, Achn322951, Achn204601, Achn306361, Achn110401, Achn108311, Achn192611, Achn333571, Achn344441, Achn112771, Achn244271, Achn260001, Achn037501, Achn191641, Achn133661, Achn258481, Achn027071, Achn308661, Achn299721, Achn149591, Achn143021, Achn119781, Achn202561, Achn205861, Achn204851,
Achn386311, Achn015311, Achn263581, Achn323161, Achn006451, Achn172751, Achn020041, Achn207511, Achn187281, Achn035601, Achn103931, Achn047281, Achn252251, Achn369871, Achn156391, Achn100771, Achn258161, Achn340541, Achn026981, Achn215411, Achn176541, Achn193091, Achn107441, Achn048711, Achn263311,
Achn043901, Achn142261, Achn182821, Achn318781, Achn175141, Achn204231, Achn345181, Achn187861, Achn389151, Achn181851, Achn086691, Achn368821, Achn125191, Achn210711, Achn116651, Achn135151, Achn309441, Achn157211, Achn225111, Achn181951, Achn208661, Achn305291, Achn279501, Achn049861, Achn111051,
Achn336021, Achn348171, Achn049281, Achn264541, Achn056131, Achn329081, Achn267761, Achn206411, Achn207081, Achn051131, Achn232391, Achn159131, Achn262631, Achn335081, Achn156201, Achn308001, Achn215751, Achn036651, Achn236821, Achn093241, Achn192211, Achn002861, Achn058041, Achn033021, Achn231211,
Achn192721, Achn281611, Achn298911, Achn345451, Achn005421, Achn098261, Achn371841, Achn051731, Achn055411, Achn027501, Achn056961, Achn174211, Achn287111, Achn389821, Achn031171, Achn046111, Achn225261, Achn332271, Achn099781, Achn207521, Achn010121, Achn035151, Achn103761, Achn099041, Achn042691,
Achn170551, Achn365501, Achn158781, Achn020401, Achn191791, Achn009931, Achn296831, Achn362221, Achn093111, Achn153781, Achn358051, Achn022551, Achn025721, Achn193061, Achn213351, Achn308081, Achn168661, Achn280231, Achn355201, Achn278141, Achn042351, Achn278911, Achn329171, Achn140611, Achn341351,
Achn289291, Achn093211, Achn330031, Achn227791, Achn360261, Achn139091, Achn305031, Achn003311, Achn182861, Achn366891, Achn182071, Achn283761, Achn015241, Achn350761, Achn293371, Achn383341, Achn224021, Achn015581, Achn063581, Achn378611, Achn269591, Achn271551, Achn181271, Achn347121, Achn228441,
Achn207901, Achn247781, Achn380371, Achn175091, Achn322801, Achn042561, Achn349881, Achn329701, Achn251841, Achn324501, Achn126351, Achn183011, Achn248031, Achn253211, Achn136481, Achn381881, Achn210691, Achn330911, Achn227841, Achn246101, Achn382491, Achn178861, Achn086351, Achn380361, Achn049651,
Achn018821, Achn145211, Achn106821, Achn290771, Achn136421, Achn372481, Achn242211, Achn107781, Achn123161, Achn230981, Achn094831, Achn268671, Achn264241, Achn264251, Achn132281, Achn038421, Achn297291, Achn101731, Achn092781, Achn309191, Achn037511, Achn231001, Achn373471, Achn151081, Achn098621,
Achn088531, Achn066151, Achn180491, Achn320221, Achn349261, Achn175211, Achn215281, Achn275041, Achn003141, Achn126951, Achn317401, Achn060021, Achn288381, Achn293571, Achn208551, Achn239621, Achn239661, Achn140561, Achn275501, Achn365001, Achn037591, Achn096291, Achn172911, Achn087351, Achn034511,
Achn150031, Achn246881, Achn140421, Achn079721, Achn055821, Achn345271, Achn219021, Achn093931, Achn223351, Achn377261, Achn263081, Achn039381, Achn283621, Achn318801, Achn196761, Achn304971, Achn314441, Achn292781, Achn255661, Achn004341, Achn342831, Achn332591, Achn348801, Achn128261, Achn163551,
Achn380491, Achn078421, Achn194661, Achn297091, Achn136651, Achn005971, Achn329471, Achn334241, Achn283871, Achn299931, Achn177771, Achn016391, Achn080321, Achn019231, Achn103001, Achn280541, Achn300161, Achn006011, Achn120731, Achn138901, Achn191401, Achn147021, Achn009581, Achn365281, Achn027241,
Achn005271, Achn220691, Achn064371, Achn205041, Achn186631, Achn144551, Achn107421, Achn217861, Achn053491, Achn024501, Achn178691, Achn119221, Achn156761, Achn214561, Achn366911, Achn384811, Achn173211, Achn224001, Achn217381, Achn389021, Achn189181, Achn090551, Achn164471, Achn323401, Achn140651,
Achn320581, Achn307011, Achn235171, Achn372221, Achn132041, Achn012641, Achn158811, Achn302881, Achn049221, Achn316821, Achn316141, Achn121171, Achn277471, Achn168121, Achn281741, Achn099701, Achn111701, Achn381471, Achn216721, Achn224261, Achn248101, Achn332661, Achn238981, Achn210891, Achn085461,
Achn329071, Achn035511, Achn161231, Achn246181, Achn009321, Achn218221, Achn332291, Achn152041, Achn363231, Achn198671, Achn359471, Achn323011, Achn228191, Achn039481, Achn297731, Achn139041, Achn043761, Achn283551, Achn073601, Achn271251, Achn256871, Achn348901, Achn070831, Achn108421, Achn354771,
Achn048181, Achn128521, Achn373411, Achn080551, Achn339501, Achn051411, Achn368371, Achn243271, Achn379591, Achn145441, Achn366321, Achn312111, Achn381321, Achn328931, Achn244751, Achn383371, Achn227461, Achn005491, Achn030941, Achn084041, Achn111631, Achn036281, Achn057871, Achn006801, Achn078501,
Achn336881, Achn058371, Achn098831, Achn169651, Achn134411, Achn197431, Achn348141, Achn305051, Achn076391, Achn174481, Achn084491, Achn128301, Achn330701, Achn199071, Achn217001, Achn244581, Achn252751, Achn347441, Achn356831, Achn273961, Achn080471, Achn339771, Achn236321, Achn196781, Achn000951,
Achn222151, Achn355851, Achn297261, Achn121371, Achn211761, Achn114531, Achn256111, Achn091201, Achn328691, Achn330941, Achn117171, Achn074031, Achn220851, Achn185401, Achn074511, Achn009211, Achn311961, Achn083831, Achn015051, Achn158121, Achn005091, Achn149121, Achn303721, Achn284931, Achn143741,
Achn382471, Achn280561, Achn347631, Achn007421, Achn124361, Achn181071, Achn210781, Achn097551, Achn075521, Achn155721, Achn037101, Achn024071, Achn068321, Achn145511, Achn364571, Achn227651, Achn024571, Achn003781, Achn295861, Achn048291, Achn067761, Achn030861, Achn269381, Achn357211, Achn110411,
Achn294391, Achn152251, Achn062291, Achn310671, Achn177181, Achn213761, Achn296001, Achn059131, Achn266591, Achn207711, Achn317471, Achn278521, Achn176801, Achn004471, Achn012621, Achn155501, Achn123481, Achn157721, Achn239341, Achn387671, Achn329251, Achn347051, Achn213051, Achn094121, Achn311071,
Achn159461, Achn342611, Achn056041, Achn297821, Achn012721, Achn170841, Achn109891, Achn380221, Achn265911, Achn017931, Achn147051, Achn140641, Achn344791, Achn374491, Achn002191, Achn271371, Achn303731, Achn217801, Achn273011, Achn334501, Achn212661, Achn247951, Achn265611, Achn200271, Achn098241,
Achn317431, Achn008631, Achn115271, Achn268681, Achn069091, Achn172551, Achn146501, Achn151791, Achn280731, Achn311001, Achn340961, Achn104211, Achn316151, Achn300801, Achn291061, Achn082271, Achn294501, Achn334751, Achn309591, Achn139831, Achn125991, Achn092751, Achn102661, Achn365941, Achn020631,
Achn344701, Achn377931, Achn237071, Achn378241, Achn242451, Achn125361, Achn068361, Achn141431, Achn018601, Achn152731, Achn226931, Achn051121, Achn035751, Achn342371, Achn257691, Achn220731, Achn275511, Achn149921, Achn327671, Achn240631, Achn177211, Achn253141, Achn164901, Achn190711, Achn282101,
Achn321341, Achn150821, Achn199791, Achn326201, Achn333691, Achn065241, Achn196731, Achn247541, Achn078611, Achn015271, Achn365751, Achn204921, Achn319091, Achn324651, Achn026031, Achn369641, Achn238311, Achn227061, Achn025201, Achn130351, Achn035691, Achn180921, Achn171331, Achn390311, Achn047791,
Achn116271, Achn102191, Achn230211, Achn313431, Achn148811, Achn095771, Achn013111, Achn371401, Achn114801, Achn230141, Achn004431, Achn139631, Achn135381, Achn364131, Achn264411, Achn042181, Achn292051, Achn248481, Achn039591, Achn049771, Achn314571, Achn268601, Achn131481, Achn158971, Achn218311,
Achn361671, Achn078161, Achn186011, Achn250151, Achn189451, Achn114881, Achn085921, Achn010521, Achn314431, Achn128931, Achn317601, Achn335761, Achn194691, Achn158061, Achn360901, Achn298191, Achn103921, Achn021331, Achn385231, Achn250041, Achn355391, Achn291441, Achn335201, Achn237131, Achn378741,
Achn252771, Achn049201, Achn220361, Achn098561, Achn270341, Achn072461, Achn188791, Achn105261, Achn216361, Achn312571, Achn362621, Achn186121, Achn086281, Achn031411, Achn299871, Achn251531, Achn060551, Achn064341, Achn162661, Achn303341, Achn154981, Achn223171, Achn388781, Achn094541, Achn031361,
Achn161271, Achn303031, Achn030641, Achn101401, Achn299881, Achn029921, Achn240001, Achn099951, Achn272841, Achn182851, Achn019861, Achn201011, Achn167181, Achn145451, Achn040831, Achn254541, Achn307431, Achn385751, Achn172511, Achn106591, Achn070501, Achn105801, Achn304211, Achn117901, Achn048361,
Achn247111, Achn239191, Achn128811, Achn112111, Achn072621, Achn267341, Achn081641, Achn176771, Achn266721, Achn030341, Achn197391, Achn151831, Achn070431, Achn137711, Achn356681, Achn331521, Achn346821, Achn224241, Achn141241, Achn095761, Achn259641, Achn336701, Achn228181, Achn200491, Achn329391,
Achn270731, Achn156161, Achn115761, Achn346921, Achn081891, Achn243711, Achn268101, Achn283951, Achn338351, Achn280071, Achn015821, Achn016081, Achn171421, Achn226311, Achn049811, Achn244651, Achn042361, Achn174011, Achn086541, Achn189561, Achn085151, Achn206761, Achn254571, Achn118791, Achn029671,
Achn234251, Achn332131, Achn076411, Achn336131, Achn212821, Achn334481, Achn335461, Achn370711, Achn282771, Achn059531, Achn292571, Achn167061, Achn321631, Achn235331, Achn303231, Achn287481, Achn022071, Achn256491, Achn238221, Achn359401, Achn133861, Achn144421, Achn192631, Achn330491, Achn249461,
Achn129781, Achn167961, Achn212201, Achn281831, Achn282021, Achn176361, Achn369101, Achn166151, Achn286581, Achn158891, Achn062971, Achn168641, Achn111341, Achn224661, Achn103091, Achn197071, Achn015131, Achn305061
